# Cyanoamino acid metabolism - Microlunatus phosphovorus
KEGG pathway mph00460
Organism: Microlunatus phosphovorus (Prokaryotes > Bacteria > Actinomycetota > Microlunatus)
Derived from the reference map by orthology, which does not show that the pathway is active here.
Class: Metabolism > Metabolism of other amino acids

Reactions:
  3-Cyano-L-alanine => gamma-Glutamyl-beta-cyanoalanine. 3-Cyano-L-alanine + L-Glutamate <=> gamma-Glutamyl-beta-cyanoalanine + H2O (R03970, EC 2.3.2.2). Catalysed by gamma-glutamyltranspeptidase / glutathione hydrolase: ggt (MLP_10910).
  3-Aminopropiononitrile => gamma-Glutamyl-beta-aminopropiononitrile. 3-Aminopropiononitrile + L-Glutamate <=> gamma-Glutamyl-beta-aminopropiononitrile + H2O (R03971, EC 2.3.2.2). Catalysed by gamma-glutamyltranspeptidase / glutathione hydrolase: ggt.
  Dhurrin => (S)-4-Hydroxymandelonitrile. Dhurrin + H2O <=> (S)-4-Hydroxymandelonitrile + beta-D-Glucose (R10035, EC 3.2.1.21). Catalysed by beta-glucosidase: MLP_06980, MLP_07780, MLP_09000, MLP_24730, MLP_25960, bglX (MLP_27610), MLP_29390, MLP_37970; beta-glucosidase: MLP_00880, MLP_07860.
  Glycine <=> L-Serine. 5,10-Methylenetetrahydrofolate + Glycine + H2O <=> Tetrahydrofolate + L-Serine (R00945, EC 2.1.2.1). Catalysed by glycine hydroxymethyltransferase: glyA (MLP_15910), glyA (MLP_20750), glyA (MLP_47200).
  Prunasin => Mandelonitrile. Prunasin + H2O <=> Mandelonitrile + D-Glucose (R02558, EC 3.2.1.21). Catalysed by beta-glucosidase: MLP_06980, MLP_07780, MLP_09000, MLP_24730, MLP_25960, bglX, MLP_29390, MLP_37970; beta-glucosidase: MLP_00880, MLP_07860.
  Amygdalin => Prunasin. Prunasin + D-Glucose <=> Amygdalin + H2O (R02985, EC 3.2.1.21). Catalysed by beta-glucosidase: MLP_06980, MLP_07780, MLP_09000, MLP_24730, MLP_25960, bglX, MLP_29390, MLP_37970; beta-glucosidase: MLP_00880, MLP_07860.
  Lotaustralin => (2R)-2-Hydroxy-2-methylbutanenitrile. Lotaustralin + H2O <=> (2R)-2-Hydroxy-2-methylbutanenitrile + beta-D-Glucose (R10039, EC 3.2.1.21). Catalysed by beta-glucosidase: MLP_06980, MLP_07780, MLP_09000, MLP_24730, MLP_25960, bglX, MLP_29390, MLP_37970; beta-glucosidase: MLP_00880, MLP_07860.
  Linamarin => Acetone cyanohydrin. Linamarin + H2O <=> Acetone cyanohydrin + beta-D-Glucose (R10040, EC 3.2.1.21). Catalysed by beta-glucosidase: MLP_06980, MLP_07780, MLP_09000, MLP_24730, MLP_25960, bglX, MLP_29390, MLP_37970; beta-glucosidase: MLP_00880, MLP_07860.
